EMBL GEMs Desemzia incerta DSM 20581: Glycine and Serine Metabolism
Organism: Desemzia incerta DSM 20581
9 reactions and 6 genes.
The model file names no subsystems; reactions are grouped by the subsystem or pathway that their identifiers have in BiGG, VMH, KEGG or MetaCyc, so a group may be only a fragment of its pathway.

- NADP+ + D-Serine <-> 2-Aminomalonate semialdehyde + H+ + NADPH in the cytosol. D-serine dehydrogenase, no gene assigned.
- NADP+ + L-Serine <-> 2-Aminomalonate semialdehyde + H+ + NADPH in the cytosol. L-serine dehydrogenase (EC 1.1.1.276), encoded by WP_092481181.1.
- ATP + (R)-Glycerate -> D-Glycerate 2-phosphate + ADP + H+ in the cytosol. Glycerate kinase (EC 2.7.1.31), encoded by WP_092480217.1.
- 3-Phospho-D-glycerate + NAD+ -> 3-Phosphohydroxypyruvate + H+ + NADH in the cytosol. Phosphoglycerate dehydrogenase (EC 1.1.1.95), encoded by WP_092480487.1.
- 3-Phosphohydroxypyruvate + L-Glutamate -> 2-Oxoglutarate + O-Phospho-L-serine in the cytosol. Phosphoserine transaminase (EC 2.6.1.52), no gene assigned.
- H2O + O-Phospho-L-serine -> Phosphate + L-Serine in the cytosol. Phosphoserine phosphatase (L-serine) (EC 3.1.3.3), encoded by WP_092479176.1.
- L-Serine + 5,6,7,8-Tetrahydrofolate <-> Glycine + H2O + 5,10-Methylenetetrahydrofolate in the cytosol. Glycine hydroxymethyltransferase, reversible (EC 2.1.2.1), encoded by WP_092479402.1.
- Acetyl-CoA + Glycine <-> L-2-Amino-3-oxobutanoate + CoA in the cytosol. Glycine C-acetyltransferase (EC 2.3.1.37), no gene assigned.
- D-Serine -> Ammonium + Pyruvate in the cytosol. D-serine deaminase (EC 4.3.1.18), encoded by WP_092479584.1.